MapMan bin: Protein homeostasis > ubiquitin-proteasome system > ubiquitin-fold protein deconjugation > RUB deconjugation > deneddylase activities
Species: Durio zibethinus
Database: MapMan bin assignment (PLAZA 5.0)
Identifier: 19.2.3.3.2
Parent bin: Protein homeostasis > ubiquitin-proteasome system > ubiquitin-fold protein deconjugation > RUB deconjugation
Child terms with annotated genes: Protein homeostasis > ubiquitin-proteasome system > ubiquitin-fold protein deconjugation > RUB deconjugation > deneddylase activities > hydrolase (UCH1/2) (2); Protein homeostasis > ubiquitin-proteasome system > ubiquitin-fold protein deconjugation > RUB deconjugation > deneddylase activities > hydrolase (UCH3) (2); Protein homeostasis > ubiquitin-proteasome system > ubiquitin-fold protein deconjugation > RUB deconjugation > deneddylase activities > deneddylase (DEN1) (2)

Protein homeostasis > ubiquitin-proteasome system > ubiquitin-fold protein deconjugation > RUB deconjugation > deneddylase activities > hydrolase (UCH1/2) (2):
- Duzib128G1740
- Duzib093G1552

Protein homeostasis > ubiquitin-proteasome system > ubiquitin-fold protein deconjugation > RUB deconjugation > deneddylase activities > hydrolase (UCH3) (2):
Duzib068G0005, Duzib084G0672

Protein homeostasis > ubiquitin-proteasome system > ubiquitin-fold protein deconjugation > RUB deconjugation > deneddylase activities > deneddylase (DEN1) (2):
- Duzib150G0661
- Duzib168G1361
